One subsystem of 2758443.3 (emmamglass/ProbioticsAndWomensHealth), a genome-scale metabolic model of Mixta mediterraneensis: 35 reactions.
The model file names no subsystems; reactions are grouped by the subsystem or pathway that their identifiers have in BiGG, VMH, KEGG or MetaCyc, so a group may be only a fragment of its pathway.

- 2 Cl- [extracellular] + H+ [extracellular] <-> H+ [cytosol] + 2 Cl- [cytosol]. Chloride/Proton Antiport, no gene assigned.
- Riboflavin [extracellular] <-> Riboflavin [cytosol]. Riboflavin permease, no gene assigned.
- 2 L-Phenylalanine [extracellular] + 2 H+ [extracellular] <-> 2 L-Phenylalanine [cytosol] + 2 H+ [cytosol]. Cotransport of L-phenylalanine and H+, no gene assigned.
- H2O [extracellular] + ATP [cytosol] + Ca2+ [extracellular] <-> Ca2+ [cytosol] + ADP [cytosol] + Phosphate [cytosol] + H+ [cytosol]. calcium efflux  via ABC system (EC 3.6.3.-, 3.6.3.8, 7.2.2.h), no gene assigned.
- Thyminose [extracellular] + H2O [extracellular] + ATP [cytosol] -> ADP [cytosol] + Phosphate [cytosol] + H+ [cytosol] + Thyminose [cytosol]. Monosaccharide-Transporting Atpase (EC 3.6.3.17), no gene assigned.
- Pyridoxol [extracellular] + H2O [cytosol] + ATP [cytosol] -> ADP [cytosol] + Phosphate [cytosol] + H+ [cytosol] + Pyridoxol [cytosol]. Pyridoxine active transporter, no gene assigned.
- H2O [extracellular] + ATP [cytosol] + Mg [extracellular] -> ADP [cytosol] + Phosphate [cytosol] + H+ [cytosol] + Mg [cytosol]. Mg2+-Importing Atpase (EC 3.6.3.2, 7.2.2.m), no gene assigned.
- 3 Phosphate [extracellular] + 3 ADP [cytosol] + 14 H+ [extracellular] <-> 3 H2O [cytosol] + 3 ATP [cytosol] + 11 H+ [cytosol]. Light_rxn_2, no gene assigned.
- Citrate [extracellular] + Oxaloacetate [extracellular] + H+ [extracellular] <-> Oxaloacetate [cytosol] + H+ [cytosol] + Citrate [cytosol]. JM_Cre_733, no gene assigned.
- 2 H+ [extracellular] + 2 L-Leucine [extracellular] <-> 2 H+ [cytosol] + 2 L-Leucine [cytosol]. Cotransport of L-leucine and H+, no gene assigned.
- Thiamin [extracellular] <-> Thiamin [cytosol]. Thiamine transport via diffusion (extracellular to periplasm), no gene assigned.
- Co2+ [extracellular] + H2O [extracellular] + ATP [cytosol] <-> ADP [cytosol] + Phosphate [cytosol] + H+ [cytosol] + Co2+ [cytosol]. Rxnbwi-115367.Ce, no gene assigned.
- Mn2+ [extracellular] <-> Mn2+ [cytosol]. manganese transport in via permease (no H+), no gene assigned.
- Sulfate [extracellular] + 2 Na+ [extracellular] <-> Sulfate [cytosol] + 2 Na+ [cytosol]. sulfate transport via sodium symport, no gene assigned.
- L-Tyrosine [extracellular] + H2O [extracellular] + ATP [cytosol] -> ADP [cytosol] + Phosphate [cytosol] + H+ [cytosol] + L-Tyrosine [cytosol]. ATP phosphohydrolase (polar-amino-acid-importing) (EC 3.6.3.21), no gene assigned.
- Nitrite [extracellular] + 3 Ubiquinol-8 [extracellular] + H+ [extracellular] -> 2 H2O [cytosol] + NH3 [cytosol] + 3 Ubiquinone-8 [cytosol]. nitrite Reductase (Ubiquinole-8, periplasm), no gene assigned.
- Trithionate [extracellular] + Ubiquinol-8 [extracellular] <-> Sulfite [cytosol] + H2S2O3 [cytosol] + Ubiquinone-8 [cytosol]. Trithionate Reductase, no gene assigned.
- 2 NADPH [cytosol] + O2 [cytosol] + 14 H+ [cytosol] -> 2 H2O [extracellular] + 2 NADP [cytosol] + 12 H+ [extracellular]. Light_rxn_1, no gene assigned.
- L-Valine [extracellular] <-> L-Valine [cytosol]. Trans-Rxnbwi-115362.Ce.Maizeexp.Val_Val, no gene assigned.
- BIOT [extracellular] <-> BIOT [cytosol]. TRANS-RXN0-240.cp, no gene assigned.
- Citrulline [extracellular] <-> Citrulline [cytosol]. TRANS-RXN-227.cm, no gene assigned.
- 2 L-Methionine [extracellular] + 2 H+ [extracellular] <-> 2 L-Methionine [cytosol] + 2 H+ [cytosol]. Cotransport of L-methionine and H+, no gene assigned.
- L-Tryptophan [extracellular] <-> L-Tryptophan [cytosol]. tryptophan uptake, no gene assigned.
- 2 H+ [extracellular] + 2 L-Histidine [extracellular] <-> 2 H+ [cytosol] + 2 L-Histidine [cytosol]. Cotransport of L-histidine and H+, no gene assigned.
- L-Arginine [extracellular] + L-Glutamine [extracellular] <-> L-Arginine [cytosol] + L-Glutamine [cytosol]. sodium independent glutamine/arginine exchange, no gene assigned.
- L-Glutamate [extracellular] + L-Proline [extracellular] <-> L-Glutamate [cytosol] + L-Proline [cytosol]. -, no gene assigned.
- L-Glutamate [extracellular] + L-Aspartate [extracellular] <-> L-Glutamate [cytosol] + L-Aspartate [cytosol]. aspartate-glutamate peroxisomal shuttle, no gene assigned.
- L-Asparagine [extracellular] <-> L-Asparagine [cytosol]. Trans-Rxnbwi-115362.Ce.Maizeexp.Asn_Asn, no gene assigned.
- L-Threonine [extracellular] <-> L-Threonine [cytosol]. L-threonine transport via diffusion (extracellular to periplasm), no gene assigned.
- 2 Glycine [extracellular] + 2 H+ [extracellular] <-> 2 Glycine [cytosol] + 2 H+ [cytosol]. Cotransport of L-glycine and H+, no gene assigned.
- 2 H+ [extracellular] + 2 L-Cysteine [extracellular] <-> 2 H+ [cytosol] + 2 L-Cysteine [cytosol]. Cotransport of L-cysteine and H+, no gene assigned.
- 2 L-Alanine [extracellular] + 2 H+ [extracellular] <-> 2 L-Alanine [cytosol] + 2 H+ [cytosol]. Cotransport of L-alanine and H+, no gene assigned.
- L-Lysine [extracellular] <-> L-Lysine [cytosol]. L-lysine transport via diffusion (extracellular to periplasm), no gene assigned.
- 2 L-Serine [extracellular] + 2 H+ [extracellular] <-> 2 L-Serine [cytosol] + 2 H+ [cytosol]. Cotransport of L-serine and H+, no gene assigned.
- L-Isoleucine [extracellular] + Na+ [extracellular] <-> L-Isoleucine [cytosol] + Na+ [cytosol]. L-Isoleucine Transport In Via Sodium Symport, no gene assigned.

Subsystem: Transport